Pathway: Pyrimidine metabolism - Avibacterium volantium
KEGG pathway avt00240
Organism: Avibacterium volantium (Prokaryotes > Bacteria > other Gammaproteobacteria > Avibacterium)
The steps and any description are KEGG's general ones. This genome's genes are matched to them by orthology.
Class: Metabolism > Nucleotide metabolism

Pyrimidine deoxyribonucleotide biosynthesis, UDP => dTTP (module M00938, complete in this genome):
1. UDP => dUDP. dUDP + Thioredoxin disulfide + H2O <=> Thioredoxin + UDP (R02018, EC 1.17.4.1). Catalysed by ribonucleoside-diphosphate reductase alpha chain: nrdA (NCTC3438_01324); ribonucleoside-diphosphate reductase beta chain: nrdB (NCTC3438_01293).
2. dUDP <=> dUTP. ATP + dUDP <=> ADP + dUTP (R02331, EC 2.7.4.6). Catalysed by nucleoside-diphosphate kinase: ndk (NCTC3438_01999).
3. dUTP => dUMP. dUTP + H2O <=> dUMP + Diphosphate (R02100, EC 3.6.1.23). Catalysed by dUTP diphosphatase: dut (NCTC3438_00720).
4. dUMP => dTMP. dUMP + 5,10-Methylenetetrahydrofolate <=> Dihydrofolate + dTMP (R02101, EC 2.1.1.45). Catalysed by thymidylate synthase: thyA (NCTC3438_00958).
5. dTMP => dTDP. ATP + dTMP <=> ADP + dTDP (R02094, EC 2.7.4.9). Catalysed by dTMP kinase: tmk (NCTC3438_00586).
6. dTDP <=> dTTP. ATP + dTDP <=> ADP + dTTP (R02093, EC 2.7.4.6). Catalysed by nucleoside-diphosphate kinase: ndk.

Pyrimidine ribonucleotide biosynthesis, UMP => UDP/UTP,CDP/CTP (module M00052, complete in this genome):
1. UMP <=> UDP. ATP + UMP <=> ADP + UDP (R00158, EC 2.7.4.22). Catalysed by uridylate kinase: pyrH (NCTC3438_00879).
2. UDP <=> UTP. ATP + UDP <=> ADP + UTP (R00156, EC 2.7.4.6). Catalysed by nucleoside-diphosphate kinase: ndk.
3. UTP => CTP. ATP + UTP + Ammonia <=> ADP + Orthophosphate + CTP (R00571, EC 6.3.4.2). Catalysed by CTP synthase: pyrG (NCTC3438_00597). Alternatively: ATP + UTP + L-Glutamine + H2O <=> ADP + Orthophosphate + CTP + L-Glutamate (R00573, EC 6.3.4.2). Catalysed by CTP synthase: pyrG.
4. CTP <=> CDP. ATP + CDP <=> ADP + CTP (R00570, EC 2.7.4.6). Catalysed by nucleoside-diphosphate kinase: ndk.

Deoxyribonucleotide biosynthesis, ADP/GDP/CDP/UDP => dATP/dGTP/dCTP/dUTP (module M00053, complete in this genome):
1. ADP => dADP. dADP + Thioredoxin disulfide + H2O <=> Thioredoxin + ADP (R02017, EC 1.17.4.1). Catalysed by ribonucleoside-diphosphate reductase alpha chain: nrdA; ribonucleoside-diphosphate reductase beta chain: nrdB.
2. dADP => dATP. ATP + dADP <=> ADP + dATP (R01137, EC 2.7.4.6). Catalysed by nucleoside-diphosphate kinase: ndk.
3. New starting compound: GDP => dGDP. dGDP + Thioredoxin disulfide + H2O <=> GDP + Thioredoxin (R02019, EC 1.17.4.1). Catalysed by ribonucleoside-diphosphate reductase alpha chain: nrdA; ribonucleoside-diphosphate reductase beta chain: nrdB.
4. dGDP => dGTP. ATP + dGDP <=> ADP + dGTP (R01857, EC 2.7.4.6). Catalysed by nucleoside-diphosphate kinase: ndk.
5. New starting compound: CDP => dCDP. dCDP + Thioredoxin disulfide + H2O <=> Thioredoxin + CDP (R02024, EC 1.17.4.1). Catalysed by ribonucleoside-diphosphate reductase alpha chain: nrdA; ribonucleoside-diphosphate reductase beta chain: nrdB.
6. dCDP <=> dCTP. ATP + dCDP <=> ADP + dCTP (R02326, EC 2.7.4.6). Catalysed by nucleoside-diphosphate kinase: ndk.
7. New starting compound: UDP => dUDP. Reaction R02018 (nrdA, nrdB), as in step 1 of module M00938.
8. dUDP <=> dUTP. Reaction R02331 (ndk), as in step 2 of module M00938.

De novo pyrimidine biosynthesis, glutamine (+ PRPP) => UMP (module M00051, partly present):
1. L-Glutamine => Carbamoyl phosphate. 2 ATP + L-Glutamine + HCO3- + H2O <=> 2 ADP + Orthophosphate + L-Glutamate + Carbamoyl phosphate (R00575, EC 6.3.5.5). Catalysed by carbamoyl-phosphate synthase large subunit: carB (NCTC3438_00171); carbamoyl-phosphate synthase small subunit: carA (NCTC3438_00172).
2. Carbamoyl phosphate => N-Carbamoyl-L-aspartate. Reaction R01397. No gene is listed for this step.
3. N-Carbamoyl-L-aspartate <=> (S)-Dihydroorotate. Reaction R01993. No gene is listed for this step.
4. (S)-Dihydroorotate <=> Orotate. (S)-Dihydroorotate + Quinone <=> Orotate + Hydroquinone (R01868, EC 1.3.5.2). Catalysed by dihydroorotate dehydrogenase: pyrD (NCTC3438_01404).
5. Orotate + 5-Phospho-alpha-D-ribose 1-diphosphate <=> Orotidine 5'-phosphate. Orotidine 5'-phosphate + Diphosphate <=> Orotate + 5-Phospho-alpha-D-ribose 1-diphosphate (R01870, EC 2.4.2.10). Catalysed by orotate phosphoribosyltransferase: pyrE (NCTC3438_00200).
6. Orotidine 5'-phosphate => UMP. Orotidine 5'-phosphate <=> UMP + CO2 (R00965, EC 4.1.1.23). Catalysed by orotidine-5'-phosphate decarboxylase: pyrF (NCTC3438_01109).

Further reactions:
3-Oxopropanoate => 3-Hydroxypropanoate. 3-Hydroxypropanoate + NADP+ <=> 3-Oxopropanoate + NADPH + H+ (R09289, EC 1.1.1.-). Catalysed by 3-hydroxy acid dehydrogenase / malonic semialdehyde reductase: ydfG (NCTC3438_01212).
Uracil => UMP. UMP + Diphosphate <=> Uracil + 5-Phospho-alpha-D-ribose 1-diphosphate (R00966, EC 2.4.2.9). Catalysed by uracil phosphoribosyltransferase: upp (NCTC3438_00670); pyrimidine operon attenuation protein / uracil phosphoribosyltransferase: pyrR (NCTC3438_01969).
UMP => Uridine. UMP + H2O <=> Uridine + Orthophosphate (R00963, EC 3.1.3.5). Catalysed by 5'/3'-nucleotidase: surE (NCTC3438_00698); 5'-nucleotidase / UDP-sugar diphosphatase: ushA (NCTC3438_01862).
Uridine => UMP. ATP + Uridine <=> ADP + UMP (R00964, EC 2.7.1.48). Catalysed by uridine kinase: udk (NCTC3438_02027).
UMP => Uracil. UMP + H2O <=> Uracil + D-Ribose 5-phosphate (R12955, EC 3.2.2.10). Catalysed by pyrimidine/purine-5'-nucleotide nucleosidase: ygdH (NCTC3438_01430).
Uridine => UMP. UTP + Uridine <=> UDP + UMP (R00967). Catalysed by uridine kinase: udk.
Uridine => UMP. GTP + Uridine <=> GDP + UMP (R00968, EC 2.7.1.48). Catalysed by uridine kinase: udk.
Uridine => UMP. ITP + Uridine <=> IDP + UMP (R00970). Catalysed by uridine kinase: udk.
Uridine <=> Uracil. Uridine + Orthophosphate <=> Uracil + alpha-D-Ribose 1-phosphate (R01876, EC 2.4.2.3). Catalysed by uridine phosphorylase: udp (NCTC3438_00233).
Uridine => UMP. dGTP + Uridine <=> dGDP + UMP (R01880). Catalysed by uridine kinase: udk.
Uridine => UMP. dTTP + Uridine <=> dTDP + UMP (R02097). Catalysed by uridine kinase: udk.
Uridine => UMP. dCTP + Uridine <=> dCDP + UMP (R02327). Catalysed by uridine kinase: udk.
Uridine => UMP. dUTP + Uridine <=> dUDP + UMP (R02332). Catalysed by uridine kinase: udk.
dUMP => dUDP. ATP + dUMP <=> ADP + dUDP (R02098, EC 2.7.4.9). Catalysed by dTMP kinase: tmk.
dUMP => Deoxyuridine. dUMP + H2O <=> Deoxyuridine + Orthophosphate (R02102, EC 3.1.3.5, 3.1.3.89). Catalysed by 5'/3'-nucleotidase: surE; 5'-deoxynucleotidase: yfbR (NCTC3438_01704); 5'-nucleotidase / UDP-sugar diphosphatase: ushA.
Deoxyuridine => dUMP. ATP + Deoxyuridine <=> ADP + dUMP (R02099, EC 2.7.1.21). Catalysed by thymidine kinase: tdk (NCTC3438_00215).
Deoxyuridine <=> Uracil. Deoxyuridine + Orthophosphate <=> Uracil + 2-Deoxy-D-ribose 1-phosphate (R02484, EC 2.4.2.3). Catalysed by uridine phosphorylase: udp.
dTMP => Thymidine. dTMP + H2O <=> Thymidine + Orthophosphate (R01569, EC 3.1.3.5, 3.1.3.89). Catalysed by 5'/3'-nucleotidase: surE; 5'-deoxynucleotidase: yfbR; 5'-nucleotidase / UDP-sugar diphosphatase: ushA.
Thymidine => dTMP. ATP + Thymidine <=> ADP + dTMP (R01567, EC 2.7.1.21). Catalysed by thymidine kinase: tdk.
dTMP => Thymine. dTMP + H2O <=> Thymine + 2-Deoxy-D-ribose 1-phosphate (R12956, EC 3.2.2.10). Catalysed by pyrimidine/purine-5'-nucleotide nucleosidase: ygdH.
dTTP => dTMP. dTTP + H2O <=> dTMP + Diphosphate (R11323, EC 3.6.1.9, 3.6.1.-). Catalysed by nucleoside triphosphate diphosphatase: mazG (NCTC3438_00323); nucleoside triphosphate pyrophosphatase: yhdE (NCTC3438_00384).
UTP => UMP. UTP + H2O <=> UMP + Diphosphate (R00662, EC 3.6.1.9, 3.6.1.-). Catalysed by nucleoside triphosphate diphosphatase: mazG; nucleoside triphosphate pyrophosphatase: yhdE.
UTP => dUTP. UTP + Formate <=> dUTP + CO2 + H2O (R11635, EC 1.1.98.6). Catalysed by ribonucleoside-triphosphate reductase (formate): nrdD (NCTC3438_02054).
CTP => CMP. CTP + H2O <=> CMP + Diphosphate (R00515, EC 3.6.1.9, 3.6.1.-). Catalysed by nucleoside triphosphate diphosphatase: mazG; nucleoside triphosphate pyrophosphatase: yhdE.
CMP => Cytosine. CMP + H2O <=> Cytosine + D-Ribose 5-phosphate (R00510, EC 3.2.2.10). Catalysed by pyrimidine/purine-5'-nucleotide nucleosidase: ygdH.
Cytidine => CMP. ATP + Cytidine <=> ADP + CMP (R00513, EC 2.7.1.48). Catalysed by uridine kinase: udk.
CMP => Cytidine. CMP + H2O <=> Cytidine + Orthophosphate (R00511, EC 3.1.3.5). Catalysed by 5'/3'-nucleotidase: surE; 5'-nucleotidase / UDP-sugar diphosphatase: ushA.
Cytidine => CMP. UTP + Cytidine <=> UDP + CMP (R00516). Catalysed by uridine kinase: udk.
CMP <=> CDP. ATP + CMP <=> ADP + CDP (R00512, EC 2.7.4.25). Catalysed by CMP/dCMP kinase: cmk (NCTC3438_01104).
dCMP => Deoxycytidine. dCMP + H2O <=> Deoxycytidine + Orthophosphate (R01664, EC 3.1.3.5, 3.1.3.89). Catalysed by 5'/3'-nucleotidase: surE; 5'-deoxynucleotidase: yfbR; 5'-nucleotidase / UDP-sugar diphosphatase: ushA.
dCMP <=> dCDP. ATP + dCMP <=> ADP + dCDP (R01665, EC 2.7.4.25). Catalysed by CMP/dCMP kinase: cmk.
2'-Deoxy-5-hydroxymethylcytidine-5'-diphosphate => 2'-Deoxy-5-hydroxymethylcytidine-5'-triphosphate. 2'-Deoxy-5-hydroxymethylcytidine-5'-diphosphate + ATP <=> 2'-Deoxy-5-hydroxymethylcytidine-5'-triphosphate + ADP (R00139, EC 2.7.4.6). Catalysed by nucleoside-diphosphate kinase: ndk.
Deoxycytidine => Deoxyuridine. Deoxycytidine + H2O <=> Deoxyuridine + Ammonia (R02485, EC 3.5.4.5). Catalysed by cytidine deaminase: cdd (NCTC3438_01408).
dCTP => dUTP. dCTP + H2O <=> dUTP + Ammonia (R02325, EC 3.5.4.13). Catalysed by dCTP deaminase: dcd (NCTC3438_02026).
Cytidine => CMP. GTP + Cytidine <=> GDP + CMP (R00517, EC 2.7.1.48). Catalysed by uridine kinase: udk.
Cytidine => CMP. dATP + Cytidine <=> dADP + CMP (R01548). Catalysed by uridine kinase: udk.
Cytidine => Uridine. Cytidine + H2O <=> Uridine + Ammonia (R01878, EC 3.5.4.5). Catalysed by cytidine deaminase: cdd.
Cytidine => CMP. dGTP + Cytidine <=> dGDP + CMP (R02091). Catalysed by uridine kinase: udk.
Cytidine => CMP. dCTP + Cytidine <=> dCDP + CMP (R02371). Catalysed by uridine kinase: udk.
Cytidine => CMP. dUTP + Cytidine <=> dUDP + CMP (R02372). Catalysed by uridine kinase: udk.
CTP => dCTP. CTP + Formate <=> dCTP + CO2 + H2O (R11636, EC 1.1.98.6). Catalysed by ribonucleoside-triphosphate reductase (formate): nrdD.
2',3'-Cyclic UMP => 3'-UMP. 2',3'-Cyclic UMP + H2O <=> 3'-UMP (R03538, EC 3.1.4.16). Catalysed by 2',3'-cyclic-nucleotide 2'-phosphodiesterase / 3'-nucleotidase: cpdB (NCTC3438_00289).
3'-UMP => Uridine. 3'-UMP + H2O <=> Uridine + Orthophosphate (R01877, EC 3.1.3.6). Catalysed by 2',3'-cyclic-nucleotide 2'-phosphodiesterase / 3'-nucleotidase: cpdB; 5'/3'-nucleotidase: surE.
2',3'-Cyclic CMP => 3'-CMP. 2',3'-Cyclic CMP + H2O <=> 3'-CMP (R03929, EC 3.1.4.16). Catalysed by 2',3'-cyclic-nucleotide 2'-phosphodiesterase / 3'-nucleotidase: cpdB.
3'-CMP => Cytidine. 3'-CMP + H2O <=> Cytidine + Orthophosphate (R02370, EC 3.1.3.6). Catalysed by 2',3'-cyclic-nucleotide 2'-phosphodiesterase / 3'-nucleotidase: cpdB; 5'/3'-nucleotidase: surE.

Modules complete in this genome:
Pyrimidine ribonucleotide biosynthesis, UMP => UDP/UTP,CDP/CTP (M00052)
Deoxyribonucleotide biosynthesis, ADP/GDP/CDP/UDP => dATP/dGTP/dCTP/dUTP (M00053)
Pyrimidine deoxyribonucleotide biosynthesis, UDP => dTTP (M00938)
